Organism: Neptunomonas concharum. Proteins placed by automatic annotation (unreviewed entries).

Sub-pathway: L-glutamate from L-proline
Step 2 of 2: L-glutamate gamma-semialdehyde dehydrogenase (EC 1.2.1.88); proline dehydrogenase (EC 1.5.5.2). Genes: putA (F0U83_01815, A0A5P1R885)
  L-glutamate 5-semialdehyde + NAD(+) + H2O = L-glutamate + NADH + 2 H(+) [RHEA:30235]
  L-proline + a quinone = (S)-1-pyrroline-5-carboxylate + a quinol + H(+) [RHEA:23784]

Pathway: L-proline degradation into L-glutamate (amino-acid degradation) in Neptunomonas concharum.
